Type IVB secretion/DNA transfer system in Aquidulcibacter paucihalophilus 19MK03-0.1R-21

Genome GCA_030285985.1 (Alphaproteobacteria); 1 of 7 orthologous groups present.

- DotG, Type IVB secretion/DNA transfer system protein DotG/IcmE, contains pentapeptide repeats (COG1357): KB221_02725 (WIY69945.1, 424 aa), KB221_02730 (WIY69946.1, 410 aa), KB221_09100 (WIY68259.1, 163 aa), KB221_09105 (WIY68260.1, 306 aa), KB221_12970 (WIY68984.1, 372 aa)
Not found in this genome: DotC (COG6034), DotD (COG6035), DotE (COG6036), DotF (COG6037), DotH (COG6038), DotN (COG6039)
